Organism: Aaosphaeria arxii CBS 175.79. Proteins placed by automatic annotation (unreviewed entries).

Member: pyruvate, water dikinase (EC 2.7.9.2). Genes: BU24DRAFT_473491 (A0A6A5X8H5)
  pyruvate + ATP + H2O = phosphoenolpyruvate + AMP + phosphate + 2 H(+) [RHEA:11364]
Member: triose-phosphate isomerase (EC 5.3.1.1). Genes: BU24DRAFT_426566 (A0A6A5XF38), BU24DRAFT_418922 (A0A6A5Y244)
  D-glyceraldehyde 3-phosphate = dihydroxyacetone phosphate [RHEA:18585]
Member: phosphoenolpyruvate carboxykinase (ATP) (EC 4.1.1.49). Genes: BU24DRAFT_457005 (A0A6A5Y6S7)
  oxaloacetate + ATP = phosphoenolpyruvate + ADP + CO2 [RHEA:18617]
Member: pyruvate carboxylase (EC 6.4.1.1). Genes: BU24DRAFT_242100 (A0A6A5XL18)
  hydrogencarbonate + pyruvate + ATP = oxaloacetate + ADP + phosphate + H(+) [RHEA:20844]

Pathway: gluconeogenesis (carbohydrate biosynthesis) in Aaosphaeria arxii CBS 175.79.
